Ribosome - Congregibacter brevis
KEGG pathway cbrv03010
Organism: Congregibacter brevis (Prokaryotes > Bacteria > other Gammaproteobacteria > Congregibacter)
Projected from a reference pathway through KEGG orthologs, so not all of it need apply to this organism.
Only part of this genome's gene assignments is listed here.
Class: Genetic Information Processing > Translation

[Genes]
- rplA (R0137_16035): large subunit ribosomal protein L1 [K02863]
- rplJ (R0137_16030): large subunit ribosomal protein L10 [K02864]
- rplK (R0137_16040): large subunit ribosomal protein L11 [K02867]
- rplN (R0137_15920): large subunit ribosomal protein L14 [K02874]
- rplO (R0137_15875): large subunit ribosomal protein L15 [K02876]
- rplP (R0137_15935): large subunit ribosomal protein L16 [K02878]
- rplQ (R0137_15840): large subunit ribosomal protein L17 [K02879]
- rplR (R0137_15890): large subunit ribosomal protein L18 [K02881]
- rplT (R0137_08245): large subunit ribosomal protein L20 [K02887]
- rplU (R0137_15775): large subunit ribosomal protein L21 [K02888]
- rplV (R0137_15945): large subunit ribosomal protein L22 [K02890]
- rplW (R0137_15960): large subunit ribosomal protein L23 [K02892]
- rplX (R0137_15915): large subunit ribosomal protein L24 [K02895]
- R0137_06995: 50S ribosomal protein L25/general stress protein Ctc [K02897]
- rpmA (R0137_15770): large subunit ribosomal protein L27 [K02899]
- rpmB (R0137_02755): large subunit ribosomal protein L28 [K02902]
- rpmC (R0137_15930): large subunit ribosomal protein L29 [K02904]
- rplC (R0137_15970): large subunit ribosomal protein L3 [K02906]
- rpmD (R0137_15880): large subunit ribosomal protein L30 [K02907]
- rpmE (R0137_01540): large subunit ribosomal protein L31 [K02909]
- rpmF (R0137_11340): large subunit ribosomal protein L32 [K02911]
- rpmG (R0137_02760): large subunit ribosomal protein L33 [K02913]
- rpmH (R0137_02455): large subunit ribosomal protein L34 [K02914]
- rpmI (R0137_08240): large subunit ribosomal protein L35 [K02916]
- rpmJ (R0137_15865): large subunit ribosomal protein L36 [K02919]
- rplE (R0137_15910): large subunit ribosomal protein L5 [K02931]
- rplF (R0137_15895): 50S ribosomal protein L6 [K02933]
- rplL (R0137_16025): large subunit ribosomal protein L7/L12 [K02935]
- rplI (R0137_16355): large subunit ribosomal protein L9 [K02939]
- rpsA (R0137_07775): small subunit ribosomal protein S1 [K02945]
- rpsK (R0137_15855): small subunit ribosomal protein S11 [K02948]
- rpsL (R0137_16005): small subunit ribosomal protein S12 [K02950]
- rpsM (R0137_15860): small subunit ribosomal protein S13 [K02952]
- rpsN (R0137_15905): small subunit ribosomal protein S14 [K02954]
- rpsO (R0137_05615): small subunit ribosomal protein S15 [K02956]
- rpsP (R0137_13555): small subunit ribosomal protein S16 [K02959]
- rpsQ (R0137_15925): small subunit ribosomal protein S17 [K02961]
- rpsR (R0137_16365): small subunit ribosomal protein S18 [K02963]
- rpsS (R0137_15950): small subunit ribosomal protein S19 [K02965]
- rpsB (R0137_14150): small subunit ribosomal protein S2 [K02967]
- rpsU (R0137_17155): small subunit ribosomal protein S21 [K02970]
- rpsC (R0137_15940): small subunit ribosomal protein S3 [K02982]
- rpsD (R0137_15850): small subunit ribosomal protein S4 [K02986]
- rpsE (R0137_15885): small subunit ribosomal protein S5 [K02988]
- rpsF (R0137_16370): small subunit ribosomal protein S6 [K02990]
- rpsG (R0137_16000): small subunit ribosomal protein S7 [K02992]
- rpsH (R0137_15900): small subunit ribosomal protein S8 [K02994]
- rpsI (R0137_07235): small subunit ribosomal protein S9 [K02996]
